UDP-N-acetyl-alpha-D-glucosamine biosynthesis in Candidatus Arsenophonus lipoptenae

Class: Nucleotide-sugar biosynthesis. Proteins placed by automatic annotation (unreviewed entries).

Sub-pathway: UDP-N-acetyl-alpha-D-glucosamine from N-acetyl-alpha-D-glucosamine 1-phosphate
Step 1 of 1: UDP-N-acetylglucosamine diphosphorylase (EC 2.7.7.23); glucosamine-1-phosphate N-acetyltransferase (EC 2.3.1.157). Genes: glmU (AUT07_00355, A0A109QE45)
  N-acetyl-alpha-D-glucosamine 1-phosphate + UTP + H(+) = UDP-N-acetyl-alpha-D-glucosamine + diphosphate [RHEA:13509]
  alpha-D-glucosamine 1-phosphate + acetyl-CoA = N-acetyl-alpha-D-glucosamine 1-phosphate + CoA + H(+) [RHEA:13725]
